Organism: Aspergillus minisclerotigenes. Proteins placed by automatic annotation (unreviewed entries).

Sub-pathway: 2-dehydro-3-deoxy-D-gluconate from pectin
Step 1 of 5: pectinesterase (EC 3.1.1.11). Genes: BDV30DRAFT_235948 (A0A5N6JCS6), BDV30DRAFT_223324 (A0A5N6JF99), BDV30DRAFT_202200 (A0A5N6JJI2), BDV30DRAFT_232783 (A0A5N6JL76)
  [(1->4)-alpha-D-galacturonosyl methyl ester](n) + n H2O = [(1->4)-alpha-D-galacturonosyl](n) + n methanol + n H(+) [RHEA:22380]

Not placed at a step:
Other members. Genes: BDV30DRAFT_235953 (A0A5N6JDW3), BDV30DRAFT_204290 (A0A5N6JJ47)

Pathway: pectin degradation (glycan metabolism) in Aspergillus minisclerotigenes.
